UDP-alpha-D-glucuronate biosynthesis in Hordeum vulgare subsp. vulgare

Class: Nucleotide-sugar biosynthesis. Proteins placed by automatic annotation (unreviewed entries).

Sub-pathway: UDP-alpha-D-glucuronate from UDP-alpha-D-glucose
Step 1 of 1: UDP-glucose 6-dehydrogenase (EC 1.1.1.22). Genes: F2CQH5, F2CW19, F2D0E7, F2EG68, LOC123448035 (M0YMY2), LOC123451137 (A0A8I6WYQ2), LOC123447527 (A0A8I6XC45)
  UDP-alpha-D-glucose + 2 NAD(+) + H2O = UDP-alpha-D-glucuronate + 2 NADH + 3 H(+) [RHEA:23596]

Not placed at a step:
Other members. Genes: LOC123447527 (A0A8I6X9B8), LOC123452310 (A0A8I6Y259)
